Pathway: Glutathione metabolism - Edwardsiella hoshinae
KEGG pathway eho00480
Organism: Edwardsiella hoshinae (Prokaryotes > Bacteria > Enterobacteria > Edwardsiella)
Projected from a reference pathway through KEGG orthologs, so not all of it need apply to this organism.
Only part of this genome's gene assignments is listed here.
Class: Metabolism > Metabolism of other amino acids

Glutathione biosynthesis, glutamate => glutathione (module M00118, complete in this genome):
1. L-Glutamate => gamma-L-Glutamyl-L-cysteine. ATP + L-Glutamate + L-Cysteine <=> ADP + Orthophosphate + gamma-L-Glutamyl-L-cysteine (R00894, EC 6.3.2.2). Catalysed by glutamate---cysteine ligase: A9798_02955.
2. gamma-L-Glutamyl-L-cysteine => Glutathione. ATP + gamma-L-Glutamyl-L-cysteine + Glycine <=> ADP + Orthophosphate + Glutathione (R00497, EC 6.3.2.3). Catalysed by glutathione synthase: A9798_15235.

Further reactions:
* NADPH + Glutathione disulfide => NADP+ + Glutathione. 2 Glutathione + NADP+ <=> Glutathione disulfide + NADPH + H+ (R00115, EC 1.8.1.7). Catalysed by glutathione reductase (NADPH): A9798_00615.
* Glutathione => Cys-Gly + L-Glutamate. Glutathione + H2O <=> Cys-Gly + L-Glutamate (R00494, EC 3.4.19.13). Catalysed by gamma-glutamyltranspeptidase / glutathione hydrolase: A9798_04595.
* Cys-Gly => Glycine + L-Cysteine. Cys-Gly + H2O <=> L-Cysteine + Glycine (R00899, EC 3.4.11.1, 3.4.11.2, 3.4.11.23). Catalysed by leucyl aminopeptidase: A9798_01935; aminopeptidase N: A9798_10500; PepB aminopeptidase: A9798_03200.
* Glutathione + L-Amino acid => (5-L-Glutamyl)-L-amino acid + Cys-Gly. Glutathione + L-Amino acid <=> Cys-Gly + (5-L-Glutamyl)-L-amino acid (R01262, EC 2.3.2.2). Catalysed by gamma-glutamyltranspeptidase / glutathione hydrolase: A9798_04595.
* Spermidine + Glutathione => Glutathionylspermidine. ATP + Glutathione + Spermidine <=> ADP + Orthophosphate + Glutathionylspermidine (R01917, EC 6.3.1.8). Catalysed by glutathionylspermidine amidase/synthetase: A9798_03845.
* Glutathionylspermidine => Spermidine + Glutathione. Glutathionylspermidine + H2O <=> Glutathione + Spermidine (R01918, EC 3.5.1.78). Catalysed by glutathionylspermidine amidase/synthetase: A9798_03845.
* RX + Glutathione => R-S-Glutathione. RX + Glutathione <=> Halide + R-S-Glutathione (R03522, EC 2.5.1.18). Catalysed by glutathione S-transferase: A9798_05180, A9798_08085.
* R-S-Glutathione => R-S-Cysteinylglycine + L-Glutamate. R-S-Glutathione + H2O <=> R-S-Cysteinylglycine + L-Glutamate (R03916, EC 2.3.2.2). Catalysed by gamma-glutamyltranspeptidase / glutathione hydrolase: A9798_04595.
* R-S-Cysteinylglycine => S-Substituted L-cysteine + Glycine. R-S-Cysteinylglycine + H2O <=> S-Substituted L-cysteine + Glycine (R04951, EC 3.4.11.1, 3.4.11.2, 3.4.11.23). Catalysed by leucyl aminopeptidase: A9798_01935; aminopeptidase N: A9798_10500; PepB aminopeptidase: A9798_03200.
* Glutathione => Glutathione disulfide. 2 Glutathione + ROOH <=> Glutathione disulfide + H2O + ROH (R12578, EC 1.11.1.27). Catalysed by glutathione-dependent peroxiredoxin: A9798_16615.
* NADP+ => NADPH. Isocitrate + NADP+ <=> 2-Oxoglutarate + CO2 + NADPH + H+ (R00267, EC 1.1.1.42). Catalysed by isocitrate dehydrogenase: A9798_06700.
* NADP+ => NADPH. 6-Phospho-D-gluconate + NADP+ <=> D-Ribulose 5-phosphate + CO2 + NADPH + H+ (R01528, EC 1.1.1.44). Catalysed by 6-phosphogluconate dehydrogenase: A9798_10675.
* NADP+ => NADPH. beta-D-Glucose 6-phosphate + NADP+ <=> D-Glucono-1,5-lactone 6-phosphate + NADPH + H+ (R02736, EC 1.1.1.363, 1.1.1.49). Catalysed by glucose-6-phosphate 1-dehydrogenase: A9798_09755.
* L-Ornithine => Putrescine. L-Ornithine <=> Putrescine + CO2 (R00670, EC 4.1.1.17). Catalysed by ornithine decarboxylase: A9798_02200, A9798_15325.

Modules complete in this genome:
* Glutathione biosynthesis, glutamate => glutathione (M00118)
